selenocysteine biosynthesis II (archaea and eukaryotes)

Organism: Brachypodium distachyon
Source: BrachyCyc Gramene table (computationally predicted pathway/genome database)

Reactions in order:
1. a tRNAsec + L-serine + ATP => an L-seryl-[tRNAsec] + diphosphate + AMP (EC 6.1.1.11; RXN0-2161)
   enzyme: seryl-tRNA aminoacylation, encoded by BRADI2G08900, BRADI4G13940, BRADI1G71300
2. an L-seryl-[tRNAsec] + ATP => an O-phospho-L-seryl-[tRNASec] + ADP + H+ (EC 2.7.1.164; RXN-10038)
   no enzyme is linked to this step in the database
3. H2O + selenide + ATP => selenophosphate + phosphate + AMP (EC 2.7.9.3; 2.7.9.3-RXN)
   no enzyme is linked to this step in the database
4. an O-phospho-L-seryl-[tRNASec] + selenophosphate + H2O => an L-selenocysteinyl-[tRNAsec] + 2 phosphate (EC 2.9.1.2; RXN-10039)
   no enzyme is linked to this step in the database
   follows step 2

Genes (3): BRADI2G08900, BRADI4G13940, BRADI1G71300

Identifier: PWY-6281
Pathway class: L-selenocysteine Biosynthesis
Linked pathways: L-serine -> serine biosynthesis
Evidence in the reference record: computational, experimental
References: PMID 12869703, 12110581

Summary (from the reference record of this pathway):
Summary from MetaCyc: General Background Se0 is an essential trace element for many (but not all) organisms from all domains of life. For example among animals, mammals require selenium but some protists, such as Trypanosoma brucei, do not [PMID 19279205]. The green alga Chlamydomonas reinhardii contains selenoproteins, but land plants and yeast do not [PMID 12110581]. The best studied biological form of Se0 is the amino acid L-selenocysteine (sec). The compound display pages for Se0 and L-selenocysteine show links to enzymes in MetaCyc for which Se0 is functionally important. In addition, see EC 1.12.98.1, EC 1.12.98.3, EC 1.12.2.1 and EC 1.8.4.12. Se0 is also present in selenonucleosides that have been identified in bacterial tRNAs. Reviewed in [PMID 19344749]. In L-selenocysteine the thiol group of L-cysteine is replaced by a selenol group. L-selenocysteine is considered to be the 21st genetically encoded amino acid because it is co-translationally inserted into nacent polypeptide chains at an in-frame UGA nonsnense codon in the mRNA. This is done by a decoding mechanism that involves a selenocysteine insertion sequence (SECIS) element in the mRNA and coordinated interactions between RNA-protein complexes. A model for the role of these cytoplasmic and nuclear supramolecular complex interactions in L-selenocysteine biosynthesis has been proposed [PMID 16508009]. The function of L-selenocysteine in proteins remains to be completely defined, although its occurrence in the active site of some redox-active enzymes suggests a role in their catalytic mechanism. There are two known pathways for selenocysteine biosynthesis. One is found in bacteria (see pathway L-selenocysteine biosynthesis I (bacteria)) and the other is found in archaea and eukaryotes (this pathway), which has interesting phylogenetic implications. Reviewed in [PMID 19344749]. About This Pathway The pathway shown here is found in some archaea and eukaryotes, the best studied organisms being certain methanogens, and mammals [PMID 17194211]. It is an indirect, tRNA-dependent pathway for amino acid biosynthesis in which the amino acid is synthesized on its tRNA. A non-cognate amino acid is first attached to the tRNA and is then converted to the cognate amino acid by tRNA-dependent modifying enzymes. Other examples of an indirect, tRNA-dependent amino acid biosynthetic pathway are asparagine biosynthesis III (tRNA-dependent) and L-glutamine biosynthesis II (tRNA-dependent) (as compared with tRNA charging). The difference between this pathway and the bacterial L-selenocysteine biosynthetic pathway (L-selenocysteine biosynthesis I (bacteria)) is that in bacteria an L-seryl-[tRNAsec] is directly converted to an L-selenocysteinyl-[tRNAsec], whereas in archaea and eukaryotes an L-seryl-[tRNAsec] is first converted to an O-phospho-L-seryl-[tRNASec] by a kinase and the O-phosphoserine-containing product is transformed to L-selenocysteine by SepSecS. In both pathways, selenophosphate is the Se0 donor, synthesized from hydrogen selenide and ATP by selenophosphate synthetase (in [PMID 17346238]). Reviewed in [PMID 19344749, 18252769, 17916946]. In this pathway of L-selenocysteine biosynthesis on a tRNAsec, a tRNAsec is charged with L-serine. The seryl moiety of the an L-seryl-[tRNAsec] formed is phosphorylated by O-phosphoseryl-tRNAsec kinase to form an an O-phospho-L-seryl-[tRNASec] intermediate which is then modified to an L-selenocysteinyl-[tRNAsec] by O-phosphoseryl-tRNA:selenocysteinyl-tRNA synthase. Thus, the backbone for L-selenocysteine is L-serine. Although the pathway is identical in archaea and eukaryota, a difference between them in a tRNAsec identity elements for the phosphorylation reaction has been found. Reviewed in [PMID 18252769, 17916946]. The seryl-tRNA synthetase step in this pathway is shared among bacteria, archaea and eukaryota. However, this pathway then diverges from the bacterial pathway. In the bacterial L-selenocysteine biosynthetic pathway selenocysteine synthase converts an L-seryl-[tRNAsec] to an L-selenocysteinyl-[tRNAsec] and L-selenocysteine is incorporated into proteins using an RNA element that facilitates UGA recognition and the selenocysteine-specific elongation factor SelB (see pathway L-selenocysteine biosynthesis I (bacteria)). In this archaeal and eukaryotic pathway an L-seryl-[tRNAsec] is first converted to an O-phospho-L-seryl-[tRNASec] by O-phosphoseryl-tRNAsec kinase and the bound 3-phospho-L-serine is converted to L-selenocysteine by O-phosphoseryl-tRNA:selenocysteinyl-tRNA synthase using selenophosphate. Reviewed in [PMID 18252769, 17916946].
